Organism: Robiginitalea myxolifaciens. Proteins placed by automatic annotation (unreviewed entries).

Member: UDP-glucose 4-epimerase (EC 5.1.3.2). Genes: SAMN04490243_0693 (A0A1I6FUJ1)
  UDP-alpha-D-glucose = UDP-alpha-D-galactose [RHEA:22168]

Pathway: galactose metabolism (carbohydrate metabolism) in Robiginitalea myxolifaciens.
